Cysteine and methionine metabolism - Ruminococcus lactaris
KEGG pathway rlr00270
Organism: Ruminococcus lactaris (Prokaryotes > Bacteria > Clostridia > Mediterraneibacter)
Genes are placed on KEGG's reference pathway by orthology. The organism may not use every step.
Class: Metabolism > Amino acid metabolism

Cysteine and methionine are sulfur-containing amino acids. Cysteine is synthesized from serine through different pathways in different organism groups. In bacteria and plants, cysteine is converted from serine (via acetylserine) by transfer of hydrogen sulfide. In animals, methionine-derived homocysteine is used as sulfur source and its condensation product with serine (cystathionine) is converted to cysteine. Cysteine is metabolized to pyruvate in multiple routes. Methionine is an essential amino acid, which animals cannot synthesize. In bacteria and plants, methionine is synthesized from aspartate. S-Adenosylmethionine (SAM), synthesized from methionine and ATP, is a methyl group donor in many important transfer reactions including DNA methylation for regulation of gene expression. SAM may also be used to regenerate methionine in the methionine salvage pathway.

Methionine biosynthesis, aspartate => homoserine => methionine (module M00017, complete in this genome):
(1) L-Aspartate => 4-Phospho-L-aspartate. ATP + L-Aspartate <=> ADP + 4-Phospho-L-aspartate (R00480, EC 2.7.2.4). Catalysed by aspartate kinase: NQ541_05490.
(2) 4-Phospho-L-aspartate => L-Aspartate 4-semialdehyde. L-Aspartate 4-semialdehyde + Orthophosphate + NADP+ <=> 4-Phospho-L-aspartate + NADPH + H+ (R02291, EC 1.2.1.11). Catalysed by aspartate-semialdehyde dehydrogenase: asd (NQ541_03565).
(3) L-Aspartate 4-semialdehyde <=> L-Homoserine. L-Homoserine + NAD+ <=> L-Aspartate 4-semialdehyde + NADH + H+ (R01773, EC 1.1.1.3). Catalysed by homoserine dehydrogenase: NQ541_08130, NQ541_09095. Alternatively: L-Homoserine + NADP+ <=> L-Aspartate 4-semialdehyde + NADPH + H+ (R01775, EC 1.1.1.3). Catalysed by homoserine dehydrogenase: NQ541_08130, NQ541_09095.
(4) L-Homoserine <=> O-Succinyl-L-homoserine. Succinyl-CoA + L-Homoserine <=> CoA + O-Succinyl-L-homoserine (R01777, EC 2.3.1.46). Catalysed by homoserine O-succinyltransferase/O-acetyltransferase: metA (NQ541_04670).
(5) O-Succinyl-L-homoserine => L-Cystathionine. O-Succinyl-L-homoserine + L-Cysteine <=> L-Cystathionine + Succinate (R03260, EC 2.5.1.48). Catalysed by cystathionine gamma-synthase: NQ541_11795.
(6) From the product of step 3: L-Homoserine => O-Phospho-L-homoserine. Reaction R01771. No gene is listed for this step.
(7) O-Phospho-L-homoserine => L-Cystathionine. Reaction R13363. No gene is listed for this step.
(8) L-Cystathionine => L-Homocysteine. L-Cystathionine + H2O <=> L-Homocysteine + Ammonia + Pyruvate (R01286, EC 4.4.1.13). Catalysed by cysteine-S-conjugate beta-lyase: NQ541_11790.
(9) L-Homocysteine => L-Methionine. 5-Methyltetrahydrofolate + L-Homocysteine <=> Tetrahydrofolate + L-Methionine (R00946, EC 2.1.1.13). Catalysed by 5-methyltetrahydrofolate--homocysteine methyltransferase: NQ541_05190. Alternatively: 5-Methyltetrahydropteroyltri-L-glutamate + L-Homocysteine <=> Tetrahydropteroyltri-L-glutamate + L-Methionine (R04405, EC 2.1.1.14). Catalysed by 5-methyltetrahydropteroyltriglutamate--homocysteine methyltransferase: metE (NQ541_03230).

Cysteine biosynthesis, serine => cysteine (module M00021, complete in this genome):
(1) L-Serine <=> O-Acetyl-L-serine. L-Serine + Acetyl-CoA <=> O-Acetyl-L-serine + CoA (R00586, EC 2.3.1.30). Catalysed by serine O-acetyltransferase: cysE (NQ541_04550).
(2) O-Acetyl-L-serine + Hydrogen sulfide => L-Cysteine. O-Acetyl-L-serine + Hydrogen sulfide <=> L-Cysteine + Acetate (R00897, EC 2.5.1.47). Catalysed by cysteine synthase: cysK (NQ541_11810).

Cysteine biosynthesis, methionine => cysteine (module M00609, partly present):
(1) L-Methionine => S-Adenosyl-L-methionine. Orthophosphate + Diphosphate + S-Adenosyl-L-methionine <=> ATP + L-Methionine + H2O (R00177, EC 2.5.1.6). Catalysed by S-adenosylmethionine synthetase: metK (NQ541_11100).
(2) S-Adenosyl-L-methionine => S-Adenosyl-L-homocysteine. Reaction R10404. No gene is listed for this step.
(3) S-Adenosyl-L-homocysteine => S-Ribosyl-L-homocysteine. S-Adenosyl-L-homocysteine + H2O <=> S-Ribosyl-L-homocysteine + Adenine (R00194, EC 3.2.2.9). Catalysed by adenosylhomocysteine nucleosidase: NQ541_07230.
(4) S-Ribosyl-L-homocysteine => L-Homocysteine. S-Ribosyl-L-homocysteine <=> (S)-4,5-Dihydroxypentane-2,3-dione + L-Homocysteine (R01291, EC 4.4.1.21). Catalysed by S-ribosylhomocysteine lyase: NQ541_10295.
(5) L-Homocysteine => L-Cystathionine. Reaction R10305. No gene is listed for this step.
(6) L-Cystathionine <=> L-Cysteine. Reaction R01001. No gene is listed for this step.

Further reactions:
  S-Adenosylmethioninamine => 5'-Methylthioadenosine. S-Adenosylmethioninamine + Putrescine <=> 5'-Methylthioadenosine + Spermidine (R01920, EC 2.5.1.16). Catalysed by spermidine synthase: speE (NQ541_01195).
  5'-Methylthioadenosine => 5-Methylthio-D-ribose. 5'-Methylthioadenosine + H2O <=> Adenine + 5-Methylthio-D-ribose (R01401, EC 3.2.2.9). Catalysed by adenosylhomocysteine nucleosidase: NQ541_07230.
  S-Adenosyl-L-methionine => S-Adenosyl-L-homocysteine. S-Adenosyl-L-methionine + DNA cytosine <=> S-Adenosyl-L-homocysteine + 5-Methylcytosine in DNA (R04858, EC 2.1.1.37). Catalysed by DNA (cytosine-5)-methyltransferase 1: NQ541_00815, dcm (NQ541_06055).
  Methanethiol => L-Methionine. O-Acetyl-L-homoserine + Methanethiol <=> L-Methionine + Acetate (R00651, EC 2.5.1.49). Catalysed by O-acetylhomoserine (thiol)-lyase: NQ541_06670, NQ541_11805.
  L-Homoserine => O-Acetyl-L-homoserine. Acetyl-CoA + L-Homoserine <=> CoA + O-Acetyl-L-homoserine (R01776, EC 2.3.1.31). Catalysed by homoserine O-succinyltransferase/O-acetyltransferase: metA.
  O-Acetyl-L-homoserine => L-Homocysteine. O-Acetyl-L-homoserine + Hydrogen sulfide <=> L-Homocysteine + Acetate (R01287, EC 2.5.1.49). Catalysed by O-acetylhomoserine (thiol)-lyase: NQ541_06670, NQ541_11805.
  O-Acetyl-L-homoserine => L-Homocysteine. O-Acetyl-L-homoserine + Thiosulfate + Thioredoxin + H+ <=> L-Homocysteine + Sulfite + Thioredoxin disulfide + Acetate (R02026). Catalysed by cystathionine gamma-synthase: NQ541_11795; O-acetylhomoserine (thiol)-lyase: NQ541_06670, NQ541_11805.
  O-Acetyl-L-homoserine => L-Cystathionine. O-Acetyl-L-homoserine + L-Cysteine <=> L-Cystathionine + Acetate (R03217, EC 2.5.1.48). Catalysed by cystathionine gamma-synthase: NQ541_11795.
  O-Succinyl-L-homoserine => 2-Oxobutanoate. O-Succinyl-L-homoserine + H2O <=> 2-Oxobutanoate + Succinate + Ammonia (R00999, EC 2.5.1.48). Catalysed by cystathionine gamma-synthase: NQ541_11795.
  2-Oxobutanoate <=> (S)-2-Aminobutanoate. (S)-2-Aminobutanoate + 2-Oxoglutarate <=> 2-Oxobutanoate + L-Glutamate (R10991, EC 2.6.1.42). Catalysed by branched-chain amino acid aminotransferase: NQ541_01290.
  O-Succinyl-L-homoserine => L-Homocysteine. O-Succinyl-L-homoserine + Hydrogen sulfide <=> L-Homocysteine + Succinate (R01288, EC 2.5.1.48). Catalysed by cystathionine gamma-synthase: NQ541_11795.
  L-Cysteine <=> Pyruvate. L-Cysteine + H2O <=> Hydrogen sulfide + Pyruvate + Ammonia (R00782, EC 4.4.1.13). Catalysed by cysteine-S-conjugate beta-lyase: NQ541_11790.
  3-Sulfino-L-alanine => 3-Sulfinylpyruvate. 3-Sulfino-L-alanine + 2-Oxoglutarate <=> 3-Sulfinylpyruvate + L-Glutamate (R02619, EC 2.6.1.1). Catalysed by aspartate aminotransferase: NQ541_04365.
  Mercaptopyruvate => 3-Mercaptolactate. 3-Mercaptolactate + NAD+ <=> Mercaptopyruvate + NADH + H+ (R03104, EC 1.1.1.27). Catalysed by L-lactate dehydrogenase: NQ541_04165, NQ541_11220.
  L-Cysteine <=> Mercaptopyruvate. L-Cysteine + 2-Oxoglutarate <=> Mercaptopyruvate + Glutamate (R00896, EC 2.6.1.1). Catalysed by aspartate aminotransferase: NQ541_04365.
  L-Cysteate <=> 3-Sulfopyruvate. L-Cysteate + 2-Oxoglutarate <=> 3-Sulfopyruvate + L-Glutamate (R02433, EC 2.6.1.1). Catalysed by aspartate aminotransferase: NQ541_04365.
  L-Cystine => Thiocysteine. L-Cystine + H2O <=> Pyruvate + Ammonia + Thiocysteine (R02408, EC 4.4.1.13). Catalysed by cysteine-S-conjugate beta-lyase: NQ541_11790.
  L-Serine => Dehydroalanine. L-Serine <=> Dehydroalanine + H2O (R00590, EC 4.3.1.17). Catalysed by L-serine dehydratase: sdaAB (NQ541_03390), sdaAA (NQ541_03395).
  O-Phospho-L-serine <=> 3-Phosphonooxypyruvate. O-Phospho-L-serine + 2-Oxoglutarate <=> 3-Phosphonooxypyruvate + L-Glutamate (R04173, EC 2.6.1.52). Catalysed by phosphoserine aminotransferase: serC (NQ541_05055).
  3-Phosphonooxypyruvate <=> 3-Phospho-D-glycerate. 3-Phospho-D-glycerate + NAD+ <=> 3-Phosphonooxypyruvate + NADH + H+ (R01513, EC 1.1.1.95). Catalysed by D-3-phosphoglycerate dehydrogenase / 2-oxoglutarate reductase: NQ541_05060.
  O-Phospho-L-serine => L-Cysteine. O-Phospho-L-serine + Hydrogen sulfide <=> L-Cysteine + Orthophosphate (R07274, EC 2.5.1.47). Catalysed by cysteine synthase: cysK.

Modules complete in this genome:
  Cysteine biosynthesis, serine => cysteine (M00021)
  Methionine biosynthesis, aspartate => homoserine => methionine (M00017)
